MapMan bin: Cytoskeleton organisation > microtubular network > microtubule Tubulin heterodimer formation > gamma-Tubulin Ring Complex (gamma-TuRC) > gamma tubulin component TUG1
Species: Brassica oleracea
Database: MapMan bin assignment (PLAZA 5.0)
Identifier: 20.1.2.1.1
Parent bin: Cytoskeleton organisation > microtubular network > microtubule Tubulin heterodimer formation > gamma-Tubulin Ring Complex (gamma-TuRC)

Genes assigned to this bin (1):
- BolC8t51232H
